MapMan bin: Protein biosynthesis > translation elongation > eEF2 mRNA-translocation factor
Species: Chondrus crispus
Database: MapMan bin assignment (Mercator4 X4, Ensembl Plants 39)
Identifier: 17.4.3
Parent bin: Protein biosynthesis > translation elongation

Genes assigned to this bin (1):
- CHC_T00009339001 (Translation elongation factor eEF2)
